Purine synthesis in Bacillus nealsonii AAU1
Subsystem of AGORA2 Bacillus nealsonii AAU1, a genome-scale metabolic model of Bacillus nealsonii AAU1, version 2.01. It holds 12 reactions and 15 genes.

- N6-(1,2-Dicarboxyethyl)-AMP ⇌ AMP + Fumarate in the cytosol. adenylsuccinate lyase (EC 4.3.2.2), encoded by g.31084.CDS.4914 or g.31084.CDS.4914.
- (S)-2-[5-Amino-1-(5-phospho-D-ribosyl)imidazole-4-carboxamido]succinate ⇌ 5-Amino-1-(5-Phospho-D-ribosyl)imidazole-4-carboxamide + Fumarate in the cytosol. adenylosuccinate lyase (EC 4.3.2.2), encoded by g.31084.CDS.4914 or g.31084.CDS.4914.
- 10-Formyltetrahydrofolate + 5-Amino-1-(5-Phospho-D-ribosyl)imidazole-4-carboxamide ⇌ 5-Formamido-1-(5-phospho-D-ribosyl)imidazole-4-carboxamide + 5,6,7,8-Tetrahydrofolate in the cytosol. Phosphoribosylaminoimidazolecarboxamide Formyltransferase (EC 2.1.2.3), encoded by 1202533.3.4707_12.peg or 1202533.3.4708_12.peg.
- H2O + IMP ⇌ 5-Formamido-1-(5-phospho-D-ribosyl)imidazole-4-carboxamide in the cytosol. IMP Cyclohydrolase (EC 2.1.2.3, 3.5.4.10), encoded by 1202533.3.4707_12.peg or 1202533.3.4708_12.peg.
- L-glutamine + H2O + 5-Phospho-alpha-D-ribose 1-diphosphate → L-glutamate + Diphosphate + 5-Phospho-beta-D-ribosylamine in the cytosol. Glutamine Phosphoribosyldiphosphate Amidotransferase (EC 2.4.2.14), encoded by 1202533.3.4704.peg.
- ATP + Glycine + 5-Phospho-beta-D-ribosylamine → ADP + N1-(5-Phospho-D-ribosyl)glycinamide + H+ + phosphate in the cytosol. phosphoribosylglycinamide synthetase (EC 6.3.4.13), encoded by 1202533.3.4709.peg.
- 10-Formyltetrahydrofolate + N1-(5-Phospho-D-ribosyl)glycinamide → N2-Formyl-N1-(5-phospho-D-ribosyl)glycinamide + H+ + 5,6,7,8-Tetrahydrofolate in the cytosol. phosphoribosylglycinamide formyltransferase, irreversible (EC 2.1.2.2), encoded by 1202533.3.3335_4.peg or 1202533.3.4706_3.peg.
- ATP + N2-Formyl-N1-(5-phospho-D-ribosyl)glycinamide + L-glutamine + H2O → ADP + 2-(Formamido)-N1-(5-phospho-D-ribosyl)acetamidine + L-glutamate + H+ + phosphate in the cytosol. Phosphoribosylformylglycinamidine Synthase (EC 6.3.5.3), encoded by 1202533.3.4701_7.peg or 1202533.3.4702_6.peg or 1202533.3.4703_5.peg.
- ATP + 2-(Formamido)-N1-(5-phospho-D-ribosyl)acetamidine → ADP + 5-amino-1-(5-phospho-D-ribosyl)imidazole + 2 H+ + phosphate in the cytosol. phosphoribosylaminoimidazole synthase (EC 6.3.3.1), encoded by 1202533.3.4705_8.peg.
- 5-amino-1-(5-phospho-D-ribosyl)imidazole + ATP + Bicarbonate → 5-amino-1-(5-phospho-D-ribosyl)imidazole-4-carboxylate + ADP + H+ + phosphate in the cytosol. Phosphoribosylaminoimidazole carboxylase (EC 4.1.1.21), encoded by 1202533.3.4697_22.peg or 1202533.3.4698_9.peg.
- 5-amino-1-(5-phospho-D-ribosyl)imidazole-4-carboxylate + L-aspartate + ATP → (S)-2-[5-Amino-1-(5-phospho-D-ribosyl)imidazole-4-carboxamido]succinate + ADP + H+ + phosphate in the cytosol. phosphoribosylaminoimidazolesuccinocarboxamide synthase (EC 6.3.2.6), encoded by 1202533.3.4700_10.peg.
- ATP + Formate + N1-(5-Phospho-D-ribosyl)glycinamide → ADP + N2-Formyl-N1-(5-phospho-D-ribosyl)glycinamide + H+ + phosphate in the cytosol. GAR transformylase-T (EC 2.1.2.-), encoded by g.31084.CDS.3387.